Organism: Olea europaea
Source: MapMan bin assignment (PLAZA 5.0)

Subgroup 1 (16):
Oeu006704.1, Oeu007222.1, Oeu010132.1, Oeu015207.1, Oeu017036.1, Oeu024164.1, Oeu025876.2, Oeu031322.1, Oeu033246.1, Oeu040195.1, Oeu059708.1, Oeu063242.1, Oeu063243.1, Oeu063244.3, Oeu063246.1, Oeu063331.1

Subgroup 2 (2):
Oeu006618.1, Oeu028926.1

Phosphatidylglycerol lipase (8):
Oeu004942.1, Oeu014951.1, Oeu037977.2, Oeu008684.1, Oeu047385.1, Oeu008459.1, Oeu026818.1, Oeu005866.2

MapMan bin: Lipid metabolism > lipid degradation > phospholipase activities > phospholipase A1 activities
Identifier: 5.7.2.1
Parent bin: Lipid metabolism > lipid degradation > phospholipase activities
Child terms with annotated genes: Lipid metabolism > lipid degradation > phospholipase activities > phospholipase A1 activities > phospholipase A1 (PC-PLA1) (16); Lipid metabolism > lipid degradation > phospholipase activities > phospholipase A1 activities > phospholipase A1 (PA-PLA1) (2); Lipid metabolism > lipid degradation > phospholipase activities > phospholipase A1 activities > phosphatidylglycerol lipase (PLIP1) (8)
